L-tryptophan biosynthesis in Campylobacter hyointestinalis subsp. hyointestinalis

Class: Amino-acid biosynthesis. Proteins placed by automatic annotation (unreviewed entries).

Sub-pathway: L-tryptophan from chorismate
Step 2 of 5: anthranilate phosphoribosyltransferase (EC 2.4.2.18). Genes: trpD (ERS686654_00732, A0A0S4RGL9)
  N-(5-phospho-beta-D-ribosyl)anthranilate + diphosphate = 5-phospho-alpha-D-ribose 1-diphosphate + anthranilate [RHEA:11768]
Step 3 of 5: phosphoribosylanthranilate isomerase (EC 5.3.1.24). Genes: trpF (ERS686654_00731, A0A0S4RQ30)
  N-(5-phospho-beta-D-ribosyl)anthranilate = 1-(2-carboxyphenylamino)-1-deoxy-D-ribulose 5-phosphate [RHEA:21540]
Step 4 of 5: indole-3-glycerol-phosphate synthase (EC 4.1.1.48). Genes: trpC (ERS686654_00279, A0A0S4RC41)
  1-(2-carboxyphenylamino)-1-deoxy-D-ribulose 5-phosphate + H(+) = (1S,2R)-1-C-(indol-3-yl)glycerol 3-phosphate + CO2 + H2O [RHEA:23476]
Step 5 of 5: tryptophan synthase (EC 4.2.1.20). Genes: trpA (ERS686654_00729, A0A0S4RQL2), trpB (ERS686654_00730, A0A0S4S2T9)
  (1S,2R)-1-C-(indol-3-yl)glycerol 3-phosphate + L-serine = D-glyceraldehyde 3-phosphate + L-tryptophan + H2O [RHEA:10532]
